Chorismate biosynthesis in Chryseobacterium taklimakanense

Class: Metabolic intermediate biosynthesis. Proteins placed by automatic annotation (unreviewed entries).

Sub-pathway: chorismate from D-erythrose 4-phosphate and phosphoenolpyruvate
Step 3 of 7: 3-dehydroquinate dehydratase (EC 4.2.1.10). Genes: aroQ (SAMEA4412677_01855, A0A239XQ08)
  3-dehydroquinate = 3-dehydroshikimate + H2O [RHEA:21096]
Step 5 of 7: shikimate kinase (EC 2.7.1.71). Genes: aroK (SAMEA4412677_02392, A0A239XWR0)
  shikimate + ATP = 3-phosphoshikimate + ADP + H(+) [RHEA:13121]
Step 6 of 7: 3-phosphoshikimate 1-carboxyvinyltransferase (EC 2.5.1.19). Genes: aroA (SAMEA4412677_01356, A0A239XDL4)
  3-phosphoshikimate + phosphoenolpyruvate = 5-O-(1-carboxyvinyl)-3-phosphoshikimate + phosphate [RHEA:21256]
Step 7 of 7: chorismate synthase (EC 4.2.3.5). Genes: aroC (SAMEA4412677_01984, A0A239XSE5)
  5-O-(1-carboxyvinyl)-3-phosphoshikimate = chorismate + phosphate [RHEA:21020]
